FNIP1: predicted functional interactions
Reactome functional interaction network. Organism: Homo sapiens.

- FNIP1 has a predicted functional interaction (classifier score) with FNIP2 (0.90).